Organism: Rattus norvegicus (translated from human by orthology)

Regulation collected from pathway and interaction resources:
1. Ppp2r1a activates [this gene product] [HINT, IntAct, SIGNOR, SPIKE, Wang; PMID 12370081, 15936019, 19156129, 26496610, 27880917, 28330616, 33961781, 35271311, 16039140]
2. Ppme1 (Protein phosphatase methylesterase 1) inhibits [this gene product] [HINT, SIGNOR; PMID 19156129, 27880917, 33961781, 35271311, 18394995]
3. A6JJR8 acts on [this gene product] [ACSN; PMID 11274345, 12738796, 15187187, 18039929]
4. Strn activates [this gene product] [HINT, SIGNOR; PMID 26496610, 33961781, 35271311, 29802198]
5. F1M6V8 activates [this gene product] [HINT, SIGNOR; PMID 26496610, 33961781, 29802198]
6. A6JHH9 inhibits [this gene product] [Lit-BM-17, SIGNOR, SPIKE; PMID 9009195, 15897879]
7. Lcmt1 activates [this gene product] [HPRD, SIGNOR; PMID 10600115, 18394995]
8. A6HNE5 activates [this gene product] [SIGNOR; PMID 25438055]
9. Prkcb (Protein kinase C beta type) acts on [this gene product] [HPRD, PhosphoPoint; PMID 8749392]
10. Set (Protein SET) inhibits [this gene product] [SIGNOR; PMID 21806989]
11. Setsip inhibits [this gene product] [SIGNOR; PMID 21806989]
12. Signalling regulators without a cited paper, each activates [this gene product]: Tgfbr2 [Wang]
13. A0A0G2JSI8 regulates transcription of [this gene product] [HTRIdb; PMID 20610535]
14. Binding partners, no direction known: A0A8I5ZRC2 [HINT, Wang; PMID 27880917, 33961781]; A6I9D8 [HINT, IntAct, SPIKE; PMID 17353931, 26496610, 27880917, 33961781, 17145710]; Axin2 [IntAct, Wang; PMID 10698523]; Igbp1 [HINT, InnateDB, IntAct; PMID 19156129, 26496610, 27880917, 33961781, 35271311, 9647778]; Ppp2ca [HINT, Wang; PMID 27880917, 35271311]; Ppp2cal1 [HINT, Wang; PMID 27880917, 35271311]; Ppp2r1b [HINT, Wang; PMID 12370081, 19156129, 26496610, 33961781, 35271311]; Ppp2r5d [HINT, Wang; PMID 26496610, 27880917, 33961781, 35271311]; Ppp2r5e [HINT, Wang; PMID 19156129, 26496610, 27880917, 33961781]; Sgo1 [HPRD, Wang; PMID 16541024, 16541025]; Stk24 [HINT, IntAct, SPIKE; PMID 17353931, 26496610, 32707033, 17145710]; Strip1 [HINT, IntAct; PMID 18782753, 25531779, 26496610, 33961781, 35271311]

Target: Ppp2cb
Identifier: P62716
Protein name: Serine/threonine-protein phosphatase 2A catalytic subunit beta isoform